Organism: Amborella trichopoda
Source: MapMan bin assignment (PLAZA 5.0)

Feruroyl-coenzyme A transferase (2):
ATR0582G096, ATR0827G092

MapMan bin: Cell wall organisation > cutin and suberin > alkyl-hydrocinnamate biosynthesis
Identifier: 21.9.2
Parent bin: Cell wall organisation > cutin and suberin
Child terms with annotated genes: Cell wall organisation > cutin and suberin > alkyl-hydrocinnamate biosynthesis > feruroyl-coenzyme A transferase (2)
